IMP biosynthesis via de novo pathway in Pseudidiomarina marina

Class: Purine metabolism. Proteins placed by automatic annotation (unreviewed entries).

Sub-pathway: IMP from 5-formamido-1-(5-phospho-D-ribosyl)imidazole-4-carboxamide
Step 1 of 1: IMP cyclohydrolase (EC 3.5.4.10); phosphoribosylaminoimidazolecarboxamide formyltransferase (EC 2.1.2.3). Genes: purH (CWI76_10015, A0A432YEH4)
  IMP + H2O = 5-formamido-1-(5-phospho-D-ribosyl)imidazole-4-carboxamide [RHEA:18445]
  (6R)-10-formyltetrahydrofolate + 5-amino-1-(5-phospho-beta-D-ribosyl)imidazole-4-carboxamide = 5-formamido-1-(5-phospho-D-ribosyl)imidazole-4-carboxamide + (6S)-5,6,7,8-tetrahydrofolate [RHEA:22192]

Sub-pathway: N(1)-(5-phospho-D-ribosyl)glycinamide from 5-phospho-alpha-D-ribose 1-diphosphate
Step 1 of 2: amidophosphoribosyltransferase (EC 2.4.2.14). Genes: purF (CWI76_04895, A0A432YL65)
  5-phospho-beta-D-ribosylamine + L-glutamate + diphosphate = 5-phospho-alpha-D-ribose 1-diphosphate + L-glutamine + H2O [RHEA:14905]
Step 2 of 2: phosphoribosylamine--glycine ligase (EC 6.3.4.13). Genes: purD (CWI76_10005, A0A432YEI2)
  5-phospho-beta-D-ribosylamine + glycine + ATP = N(1)-(5-phospho-beta-D-ribosyl)glycinamide + ADP + phosphate + H(+) [RHEA:17453]

Sub-pathway: N(2)-formyl-N(1)-(5-phospho-D-ribosyl)glycinamide from N(1)-(5-phospho-D-ribosyl)glycinamide (10-formyl THF route)
Step 1 of 1: phosphoribosylglycinamide formyltransferase 1 (EC 2.1.2.2). Genes: purN (CWI76_00915, A0A432YIU3)
  N(1)-(5-phospho-beta-D-ribosyl)glycinamide + (6R)-10-formyltetrahydrofolate = N(2)-formyl-N(1)-(5-phospho-beta-D-ribosyl)glycinamide + (6S)-5,6,7,8-tetrahydrofolate + H(+) [RHEA:15053]

Sub-pathway: 5-amino-1-(5-phospho-D-ribosyl)imidazole from N(2)-formyl-N(1)-(5-phospho-D-ribosyl)glycinamide
Step 1 of 2: phosphoribosylformylglycinamidine synthase (EC 6.3.5.3). Genes: purL (CWI76_10270, A0A432YCT8)
  N(2)-formyl-N(1)-(5-phospho-beta-D-ribosyl)glycinamide + L-glutamine + ATP + H2O = 2-formamido-N(1)-(5-O-phospho-beta-D-ribosyl)acetamidine + L-glutamate + ADP + phosphate + H(+) [RHEA:17129]
Step 2 of 2: phosphoribosylformylglycinamidine cyclo-ligase (EC 6.3.3.1). Genes: purM (CWI76_00920, A0A432YIS8)
  2-formamido-N(1)-(5-O-phospho-beta-D-ribosyl)acetamidine + ATP = 5-amino-1-(5-phospho-beta-D-ribosyl)imidazole + ADP + phosphate + H(+) [RHEA:23032]

Sub-pathway: 5-amino-1-(5-phospho-D-ribosyl)imidazole-4-carboxylate from 5-amino-1-(5-phospho-D-ribosyl)imidazole (N5-CAIR route)
Step 1 of 2: 5-(carboxyamino)imidazole ribonucleotide synthase (EC 6.3.4.18). Genes: purK (CWI76_07720, A0A432YGD0)
  5-amino-1-(5-phospho-beta-D-ribosyl)imidazole + hydrogencarbonate + ATP = 5-carboxyamino-1-(5-phospho-D-ribosyl)imidazole + ADP + phosphate + 2 H(+) [RHEA:19317]
Step 2 of 2: 5-(carboxyamino)imidazole ribonucleotide mutase (EC 5.4.99.18). Genes: purE (CWI76_07725, A0A432YGC4)
  5-carboxyamino-1-(5-phospho-D-ribosyl)imidazole + H(+) = 5-amino-1-(5-phospho-D-ribosyl)imidazole-4-carboxylate [RHEA:13193]

Sub-pathway: 5-amino-1-(5-phospho-D-ribosyl)imidazole-4-carboxamide from 5-amino-1-(5-phospho-D-ribosyl)imidazole-4-carboxylate
Step 1 of 2: phosphoribosylaminoimidazolesuccinocarboxamide synthase (EC 6.3.2.6). Genes: purC (CWI76_01470, A0A432YJC1)
  5-amino-1-(5-phospho-D-ribosyl)imidazole-4-carboxylate + L-aspartate + ATP = (2S)-2-[5-amino-1-(5-phospho-beta-D-ribosyl)imidazole-4-carboxamido]succinate + ADP + phosphate + 2 H(+) [RHEA:22628]
Step 2 of 2: adenylosuccinate lyase (EC 4.3.2.2). Genes: CWI76_02860 (A0A432YLD4)
  N(6)-(1,2-dicarboxyethyl)-AMP = fumarate + AMP [RHEA:16853]
  (2S)-2-[5-amino-1-(5-phospho-beta-D-ribosyl)imidazole-4-carboxamido]succinate = 5-amino-1-(5-phospho-beta-D-ribosyl)imidazole-4-carboxamide + fumarate [RHEA:23920]
